Regulon: WRKY46 targets
Species: Arabidopsis thaliana
Database: PlantRegMap
Transcription factor gene: AT2G46400

Targets with a motif in open or footprinted chromatin (507):
AT2G28460, AT1G70185, KCS7, RPM1, AT5G20045, ALG10, AT3G45940, CARA, AT1G10745, AT2G21300, AT1G72950, AT3G12040, AT1G53625, AT3G27420, FBW2, SOG1, AT1G17860, IPK2a, CK1, BRIZ1, SLAH4, AT1G77765, OCT6, AT3G21710, AT3G50010,
AT3G04854, AT2G43560, AT5G66240, AT4G38820, AT4G15070, AT1G53350, AT1G59570, AT3G57700, AT5G38610, AT1G33610, AT5G25450, AT5G16940, AT5G48175, FRU, SCPL19, AT5G55610, AT5G53050, HVA22C, AT1G30475, AT2G41810, AT4G27740, DAF1, BBX13, AT3G47543, AT4G16500,
AT4G36500, IDL1, AT1G51860, AT2G04680, MEE16, AT5G51180, AT5G55600, XTH33, AT5G59990, AT3G09480, AT3G25510, LUL3, AT1G59960, EMB3137, GLR3.4, AT1G72060, AT5G25010, AT1G10180, AT2G30020, AT3G27150, AT5G44400, U2.2, AT5G59680, VAD1, AT2G28940,
AT5G07770, NHO1, AT4G26770, AT4G03460, PSAD-2, AT4G28420, G6PD4, DFR, AT5G40000, VIK, AT2G28770, RLP9, GSO1, ATMND1, SRS2, FLA14, RHS19, CRK10, AT3G27845, MED6, AT3G16750, ENGase85A, AT1G05450, TAF14, ERO2,
AT3G49400, CAM3, AT1G33590, AT2G35810, AT5G20660, AT5G06490, AT4G20930, AT2G21850, ACO2, TO1, PLL2, AT3G48570, ACLA-3, AT2G46160, UXS6, AT1G29290, AT2G27590, AT4G27852, CRK34, AT3G12020, AT1G49490, RPL12-C, mtACP2, AT3G14740, AT1G63860,
AT1G33680, MED19A, AT1G69980, SDH2-3, AT5G23340, AT2G04090, BIA1, EMB2024, ERS, CSLB01, ATSPO11-1, AT3G16760, GCS1, AT1G66780, AT1G76120, NAK, NUDX27, CYP71B5, AT1G76970, AT1G13470, AT1G33612, AT5G09630, AT1G05085, WRKY19, ATSAC1B,
AT1G12990, AT2G19790, AT5G40860, EML3, YSL3, EMB3147, AT2G44220, AT1G51850, TSD2, AT5G05400, SAT32, AT1G05700, AT4G13130, AT5G44920, AT3G01740, AT5G15870, AT3G14140, NPR1, AT3G13175, FKF1, PHF1, AT5G47980, ACLA-1, AT3G13500, NHX4,
AT4G20000, YSL8, AT5G28295, AT3G15518, DABB1, AT1G26690, AT1G23840, AT3G50190, PEP7, AT5G08460, AT1G07160, NAC062, AT4G40011, AT1G48640, AT5G25440, AT2G35910, MIR157c, PYD2, AT5G03700, AT5G36925, ERF53, PnsL2, SAG24, AT1G74280, CNX5,
KAC1, AT2G41640, NUDX25, AT2G39580, AT3G48710, AT1G28990, PROT2, CRK11, AT5G54030, AT1G71170, AT5G66810, AT4G08360, AT5G54860, AT3G50860, AT5G22840, GLB3, AT5G42053, AT3G62120, AT2G46915, AT4G14805, AT3G23175, AT5G41170, WRKY7, DRT111, AT3G63360,
HCF173, SPL1, HAOX1, AT5G25050, AT4G32680, AT4G17486, AT3G57480, AT4G32870, WRKY9, CYP705A33, AT5G38210, AMY2, ADR1-L1, AT3G62220, AT5G25920, AT3G58600, AT3G06142, CER2, AT4G12900, BAS1, PDE337, AT3G03000, ckl4, WDR5b, AT4G20770,
AT5G23027, FIS1B, AT3G57110, AT1G56540, AT4G16162, FH8, MAPKKK14, AT2G32600, LACS4, CAT8, LECRKA4.1, AT2G28450, AT2G02620, AT1G33250, NADP-ME4, AT4G11630, AT1G26773, AT1G63750, VSR5, AT3G44400, AT3G47550, AT3G58200, AT4G13860, AT1G30720, AT3G59695,
POLA2, AT2G21550, AT2G41120, AT2G17760, ARF1, Kin3, COPT5, AT3G46480, AT4G32360, HAG2, AT3G51360, AT3G48070, AT5G08450, CHI, AT5G41920, AT3G60180, CYP81D3, AT5G28830, NodGS, AT3G27416, PIP5K3, PP2-B5, AT1G65486, AT5G13030, PPI2,
MC2, ARSK1, AT5G11250, AT1G11185, UVR8, POB1, AT1G25550, AT1G78190, RGXT2, WAKL2, AT3G51440, UCP3, MAP65-2, AT1G10340, AT1G64380, AT1G74270, AT3G01820, AT3G20380, AT1G53635, AT5G04730, EMB3127, PIRL1, AT5G53030, AT1G78830, IIL1,
ATSYTF, AT1G50180, AT5G19750, AT4G12010, AT1G02360, AT3G13525, AT5G41100, XEG113, AT3G15357, AT3G53770, NRPD2B, HB24, AT3G01830, UMAMIT37, AT2G27660, CYCD2;1, AT5G57230, GER1, AT5G48770, AT3G62200, UPS1, AT1G29179, AT5G53080, AT1G07170, GAUT6,
AT5G44290, GLP5, AT5G48780, AT4G34180, AT2G16530, MEK1, P4H5, AT3G49410, AT3G50845, HCEF1, AT1G12030, FUR1, OTP86, AT3G55410, ARCK1, AT3G62080, AT3G57640, EDA3, CERK1, CAX4, AT1G65850, FH19, AT1G17850, AT2G30180, WRKY36,
RTL1, NiaP, IWS1, LUL4, HLECRK, AT5G14020, AT3G49540, AT5G62150, AT1G59910, AT5G55131, AT3G04721, AT3G50210, AT4G08960, PLDGAMMA1, AT3G60590, NCS1, ADF11, MED10A, AT3G12650, AT1G59950, MLO6, AT5G24040, GER2, TEJ, AT3G46600,
CML37, AT1G49500, AT5G39250, ABCG42, AT4G31460, AT3G28480, MEE39, AT5G06190, SNRK2.7, AT1G63230, AT5G43440, AT1G53633, AT5G43000, AT3G01730, DTA4, EMB2744, ATB' GAMMA, sks4, IDD12, AT1G22330, AT5G62420, PP2-A3, AT4G26550, AT1G74780, BAK1,
AT5G43100, AT1G23074, PUP8, MPK2, AT2G20562, ABCI12, AT5G05230, AT1G12250, TPR1, AT4G27480, AT2G45500, AT1G35250, AT1G52200, AT1G59740, AT1G51270, CYP705A6, AT5G18210, NUDT7, AT1G70810, PDE334, AT1G19380, AT3G58610, BPEp, SPPL4, SUB,
AT3G55840, AT1G63740, AT1G57700, AT4G22850, AT3G47050, SUT2, AT1G06620, AT5G37210, AT1G06135, COX19-2, AT5G46780, NHL3, CYP705A8, WAKL4, AT5G58720, AT2G17030, SCRL21, AT2G42170, AT3G57100, AT2G22426, AT5G44910, AT5G07360, CRK26, EXO70C2, AT3G43890,
CYP705A12, AT1G34040, CLL1, AT2G23450, AT1G14820, CAF1b, UPS5, AT1G80450, WRKY15, AT1G31220, AT5G42440, CYP704A2, AT1G30680, AT1G59970, AT5G63200, AT5G13950, WAVH2, AT4G39560, AT2G13665, NPR4, CAM2, AT2G28270, AT3G09490, AT4G00955, PROPEP3,
AT4G22530, LHCB3, AT1G69450, AT1G05575, AT3G26910, PSF1, AT3G01920
